ZC3H15: predicted functional interactions
Reactome functional interaction network. Organism: Homo sapiens.

- ZC3H15 has a predicted functional interaction (classifier score) with RACK1 (0.89), RPS10 (0.93), RPS16 (0.89), RPS20 (0.89), RPS24 (0.89).